Phosphatidylethanolamine biosynthesis in Profundibacter amoris

Class: Phospholipid metabolism. Proteins placed by automatic annotation (unreviewed entries).

Sub-pathway: phosphatidylethanolamine from CDP-diacylglycerol
Step 2 of 2: phosphatidylserine decarboxylase (EC 4.1.1.65). Genes: psd (BAR1_07290, A0A347UFX2)
  a 1,2-diacyl-sn-glycero-3-phospho-L-serine + H(+) = a 1,2-diacyl-sn-glycero-3-phosphoethanolamine + CO2 [RHEA:20828]
